Mannan Metabolism in Treponema primitia ZAS 1
Subsystem of EMBL GEMs Treponema primitia ZAS 1, a genome-scale metabolic model of Treponema primitia ZAS 1. It holds 3 reactions and 1 gene.
The model file names no subsystems; reactions are grouped by the subsystem or pathway that their identifiers have in BiGG, VMH, KEGG or MetaCyc, so a group may be only a fragment of its pathway.

- H2O + Mannotetraose => D-Mannose + Mannotriose (beta-1,4) in the cytosol. Mannase, encoded by WP_010263572.1.
- H2O + Mannotriose (beta-1,4) => D-Mannose + Mannobiose (beta-1,4) in the cytosol. Mannase, encoded by WP_010263572.1.
- H2O + Mannobiose (beta-1,4) => 2 D-Mannose in the cytosol. Mannase, encoded by WP_010263572.1.